Glycolysis / Gluconeogenesis - Brevundimonas mediterranea
KEGG pathway bmed00010
Organism: Brevundimonas mediterranea (Prokaryotes > Bacteria > Alphaproteobacteria > Brevundimonas)
Genes are placed on KEGG's reference pathway by orthology. The organism may not use every step.
Class: Metabolism > Carbohydrate metabolism

Glycolysis is the process of converting glucose into pyruvate and generating small amounts of ATP (energy) and NADH (reducing power). It is a central pathway that produces important precursor metabolites: six-carbon compounds of glucose-6P and fructose-6P and three-carbon compounds of glycerone-P, glyceraldehyde-3P, glycerate-3P, phosphoenolpyruvate, and pyruvate. Acetyl-CoA, another important precursor metabolite, is produced by oxidative decarboxylation of pyruvate. When the enzyme genes of this pathway are examined in completely sequenced genomes, the reaction steps of three-carbon compounds from glycerone-P to pyruvate form a conserved core module, which is found in almost all organisms and which sometimes contains operon structures in bacterial genomes. Gluconeogenesis is a synthesis pathway of glucose from noncarbohydrate precursors. It is essentially a reversal of glycolysis with minor variations of alternative paths.

Glycolysis, core module involving three-carbon compounds (module M00002, complete in this genome)
1. Glycerone phosphate <=> D-Glyceraldehyde 3-phosphate. D-Glyceraldehyde 3-phosphate <=> Glycerone phosphate (R01015, EC 5.3.1.1). Catalysed by triosephosphate isomerase (TIM): GYM46_14905.
2. D-Glyceraldehyde 3-phosphate <=> 3-Phospho-D-glyceroyl phosphate. D-Glyceraldehyde 3-phosphate + Orthophosphate + NAD+ <=> 3-Phospho-D-glyceroyl phosphate + NADH + H+ (R01061, EC 1.2.1.12). Catalysed by glyceraldehyde 3-phosphate dehydrogenase (phosphorylating): gap (GYM46_03930).
3. 3-Phospho-D-glyceroyl phosphate <=> 3-Phospho-D-glycerate. ATP + 3-Phospho-D-glycerate <=> ADP + 3-Phospho-D-glyceroyl phosphate (R01512, EC 2.7.2.3). Catalysed by phosphoglycerate kinase: GYM46_03940.
4. 3-Phospho-D-glycerate <=> 2-Phospho-D-glycerate. 2-Phospho-D-glycerate <=> 3-Phospho-D-glycerate (R01518, EC 5.4.2.11). Catalysed by 2,3-bisphosphoglycerate-dependent phosphoglycerate mutase: gpmA (GYM46_04695).
5. 2-Phospho-D-glycerate <=> Phosphoenolpyruvate. 2-Phospho-D-glycerate <=> Phosphoenolpyruvate + H2O (R00658, EC 4.2.1.11). Catalysed by enolase 1/2/3: eno (GYM46_16345).
6. Phosphoenolpyruvate => Pyruvate. ATP + Pyruvate <=> ADP + Phosphoenolpyruvate (R00200, EC 2.7.1.40). Catalysed by pyruvate kinase: pyk (GYM46_12645).

Pyruvate oxidation, pyruvate => acetyl-CoA (module M00307, complete in this genome)
1. Pyruvate + Thiamin diphosphate => 2-(alpha-Hydroxyethyl)thiamine diphosphate. Pyruvate + Thiamin diphosphate <=> 2-(alpha-Hydroxyethyl)thiamine diphosphate + CO2 (R00014, EC 1.2.4.1). Catalysed by pyruvate dehydrogenase E1 component subunit alpha: pdhA (GYM46_16335); pyruvate dehydrogenase E1 component subunit beta: GYM46_16330.
2. 2-(alpha-Hydroxyethyl)thiamine diphosphate + Enzyme N6-(lipoyl)lysine <=> [Dihydrolipoyllysine-residue acetyltransferase] S-acetyldihydrolipoyllysine + Thiamin diphosphate (R03270, EC 1.2.4.1). Catalysed by pyruvate dehydrogenase E1 component subunit alpha: pdhA; pyruvate dehydrogenase E1 component subunit beta: GYM46_16330.
3. [Dihydrolipoyllysine-residue acetyltransferase] S-acetyldihydrolipoyllysine <=> Acetyl-CoA + Enzyme N6-(dihydrolipoyl)lysine. Acetyl-CoA + Enzyme N6-(dihydrolipoyl)lysine <=> CoA + [Dihydrolipoyllysine-residue acetyltransferase] S-acetyldihydrolipoyllysine (R02569, EC 2.3.1.12). Catalysed by pyruvate dehydrogenase E2 component (dihydrolipoyllysine-residue acetyltransferase): GYM46_16325.
* Alternative to steps 1-3: Pyruvate => Acetyl-CoA. Pyruvate + CoA + NAD+ <=> Acetyl-CoA + CO2 + NADH + H+ (R00209, EC 1.2.1.104). Catalysed by pyruvate dehydrogenase E1 component subunit alpha: pdhA; pyruvate dehydrogenase E1 component subunit beta: GYM46_16330; dihydrolipoyl dehydrogenase: lpdA (GYM46_02235), lpdA (GYM46_07185), lpdA (GYM46_07770), lpdA (GYM46_08810), lpdA (GYM46_16315); pyruvate dehydrogenase E2 component (dihydrolipoyllysine-residue acetyltransferase): GYM46_16325.
4. Enzyme N6-(dihydrolipoyl)lysine <=> Enzyme N6-(lipoyl)lysine. Enzyme N6-(dihydrolipoyl)lysine + NAD+ <=> Enzyme N6-(lipoyl)lysine + NADH + H+ (R07618, EC 1.8.1.4). Catalysed by dihydrolipoyl dehydrogenase: lpdA.

Glycolysis (Embden-Meyerhof pathway), glucose => pyruvate (module M00001, partly present)
1. alpha-D-Glucose => alpha-D-Glucose 6-phosphate. ATP + alpha-D-Glucose <=> ADP + alpha-D-Glucose 6-phosphate (R01786, EC 2.7.1.2). Catalysed by glucokinase: glk (GYM46_05165).
2. alpha-D-Glucose 6-phosphate <=> D-Fructose 6-phosphate (R13199, EC 5.3.1.9). Catalysed by glucose-6-phosphate isomerase: pgi (GYM46_07685).
3. D-Fructose 6-phosphate => D-Fructose 1,6-bisphosphate. Reaction R00756 or R05805. No gene is listed for this step.
4. D-Fructose 1,6-bisphosphate <=> Glycerone phosphate + D-Glyceraldehyde 3-phosphate (R01068, EC 4.1.2.13). Catalysed by fructose-bisphosphate aldolase, class II: GYM46_03945.
5. Glycerone phosphate <=> D-Glyceraldehyde 3-phosphate. Reaction R01015 (GYM46_14905), as in step 1 of module M00002.
6. D-Glyceraldehyde 3-phosphate <=> 3-Phospho-D-glyceroyl phosphate. Reaction R01061 (gap), as in step 2 of module M00002.
7. 3-Phospho-D-glyceroyl phosphate <=> 3-Phospho-D-glycerate. Reaction R01512 (GYM46_03940), as in step 3 of module M00002.
8. 3-Phospho-D-glycerate <=> 2-Phospho-D-glycerate. Reaction R01518 (gpmA), as in step 4 of module M00002.
9. 2-Phospho-D-glycerate <=> Phosphoenolpyruvate. Reaction R00658 (eno), as in step 5 of module M00002.
10. Phosphoenolpyruvate => Pyruvate. Reaction R00200 (pyk), as in step 6 of module M00002.

Further reactions
* D-Fructose 1,6-bisphosphate => D-Fructose 6-phosphate. D-Fructose 1,6-bisphosphate + H2O <=> D-Fructose 6-phosphate + Orthophosphate (R00762, EC 3.1.3.11). Catalysed by fructose-1,6-bisphosphatase I: GYM46_12800.
* alpha-D-Glucose <=> beta-D-Glucose (R01602, EC 5.1.3.3). Catalysed by aldose 1-epimerase: GYM46_16590.
* beta-D-Glucose => beta-D-Glucose 6-phosphate. ATP + beta-D-Glucose <=> ADP + beta-D-Glucose 6-phosphate (R01600, EC 2.7.1.2). Catalysed by glucokinase: glk.
* alpha-D-Glucose 6-phosphate <=> beta-D-Glucose 6-phosphate (R02739, EC 5.3.1.9). Catalysed by glucose-6-phosphate isomerase: pgi.
* alpha-D-Glucose 6-phosphate <=> beta-D-Fructose 6-phosphate (R02740, EC 5.3.1.9). Catalysed by glucose-6-phosphate isomerase: pgi.
* Pyruvate <=> Phosphoenolpyruvate. ATP + Pyruvate + Orthophosphate <=> AMP + Phosphoenolpyruvate + Diphosphate (R00206, EC 2.7.9.1). Catalysed by pyruvate, orthophosphate dikinase: GYM46_12425.
* Acetate => Acetyl-CoA. ATP + Acetate + CoA <=> AMP + Diphosphate + Acetyl-CoA (R00235, EC 6.2.1.1). Catalysed by acetyl-CoA synthetase: acs (GYM46_15945).
* Acetaldehyde <=> Acetate. Acetaldehyde + NADP+ + H2O <=> Acetate + NADPH + H+ (R00711, EC 1.2.1.-). Catalysed by aldehyde dehydrogenase: GYM46_00705.
* Ethanol <=> Acetaldehyde. Ethanol + NADP+ <=> Acetaldehyde + NADPH + H+ (R00746, EC 1.1.1.2). Catalysed by alcohol dehydrogenase (NADP+): GYM46_11285.
* Ethanol <=> Acetaldehyde. Ethanol + NAD+ <=> Acetaldehyde + NADH + H+ (R00754, EC 1.1.1.1). Catalysed by S-(hydroxymethyl)glutathione dehydrogenase / alcohol dehydrogenase: GYM46_10970; alcohol dehydrogenase, propanol-preferring: adhP (GYM46_00700).
* D-Glucose 1-phosphate <=> alpha-D-Glucose 6-phosphate (R00959, EC 5.4.2.2). Catalysed by phosphoglucomutase: GYM46_11080; phosphomannomutase / phosphoglucomutase: GYM46_08525.

Compounds on the reference map, across all species
Pyruvate; Acetyl-CoA; D-Glucose; Acetate; Oxaloacetate; Thiamin diphosphate; Phosphoenolpyruvate; Acetaldehyde; D-Fructose 6-phosphate; D-Glucose 1-phosphate; Glycerone phosphate; D-Glyceraldehyde 3-phosphate; (S)-Lactate; 3-Phospho-D-glycerate; beta-D-Glucose; 3-Phospho-D-glyceroyl phosphate; alpha-D-Glucose; D-Fructose 1,6-bisphosphate; Ethanol; 2-Phospho-D-glycerate; alpha-D-Glucose 6-phosphate; 2,3-Bisphospho-D-glycerate; beta-D-Glucose 6-phosphate; Salicin; 2-(alpha-Hydroxyethyl)thiamine diphosphate; Arbutin; Arbutin 6-phosphate; Salicin 6-phosphate; Enzyme N6-(lipoyl)lysine; Enzyme N6-(dihydrolipoyl)lysine; [Dihydrolipoyllysine-residue acetyltransferase] S-acetyldihydrolipoyllysine

Modules complete in this genome
* Glycolysis, core module involving three-carbon compounds (M00002)
* Pyruvate oxidation, pyruvate => acetyl-CoA (M00307)

Related pathways
* Citrate cycle (TCA cycle); Pentose phosphate pathway; Starch and sucrose metabolism; Pyruvate metabolism; Propanoate metabolism; Carbon fixation by Calvin cycle
